Lipoprotein biosynthesis (diacylglyceryl transfer) in Paenibacillus nuruki

Class: Protein modification. Proteins placed by automatic annotation (unreviewed entries).

Member: phosphatidylglycerol--prolipoprotein diacylglyceryl transferase (EC 2.5.1.145). Genes: umpA (PTI45_00356, A0A1E3LAU0)
  L-cysteinyl-[prolipoprotein] + a 1,2-diacyl-sn-glycero-3-phospho-(1'-sn-glycerol) = an S-1,2-diacyl-sn-glyceryl-L-cysteinyl-[prolipoprotein] + sn-glycerol 1-phosphate + H(+) [RHEA:56712]
